Organism: Mus musculus (translated from human by orthology)

Regulation collected from pathway and interaction resources:
Adipoq (Adiponectin) activates [this gene product] [CellCall, CellChatDB, CellTalkDB, EMBRACE, Fantom5, HPMR, KEGG, Kirouac2010, Ramilowski2015, SIGNOR, STRING, Wang, connectomeDB2020, iTALK; PMID 12802337, 21284979, 16622416]
Grk2 (G protein-coupled receptor kinase 2) inhibits [this gene product] [PhosphoSite, SIGNOR, iPTMnet; PMID 25696921, 35611695]
Signalling regulators without a cited paper, each activates [this gene product]: Pnpla3, Zbtb7c [KEGG]
Foxo1 (Forkhead box protein O1) induces transcription of [this gene product] [ExTRI, GEREDB, NTNU.Curated, Pavlidis2021, TRRUST, DoRothEA confidence D; PMID 18789331, 20125105, 22012952]
Atf3 (Cyclic AMP-dependent transcription factor ATF-3) represses transcription of [this gene product] [ExTRI, TRRUST, DoRothEA confidence D; PMID 20696134]
Phosphorylation at Ser7 by Grk2 [PhosphoSite]
Phosphorylation at Thr24 by Grk2 [PhosphoSite]
Phosphorylation at Ser205 by Grk2 [SIGNOR; PMID 35611695]

Target: Adipor1
Identifier: Q91VH1
Protein name: Adiponectin receptor protein 1